Pantothenate/CoA biosynthesis in Halothermothrix orenii H 168

Genome GCF_000020485.1 (Clostridia); 3 of 13 orthologous groups present.

- CoaBC, Phosphopantothenoylcysteine synthetase (COG0452; EC 4.1.1.36;EC 6.3.2.5): HORE_RS05165 (WP_012635925.1, 394 aa)
  N-[(R)-4-phosphopantothenoyl]-L-cysteine + H(+) = (R)-4'-phosphopantetheine + CO2; (R)-4'-phosphopantothenate + L-cysteine + CTP = N-[(R)-4-phosphopantothenoyl]-L-cysteine + CMP + diphosphate + H(+)
- CoaD, Phosphopantetheine adenylyltransferase (COG0669; EC 2.7.7.3): HORE_RS05330 (WP_012635955.1, 162 aa)
  (R)-4'-phosphopantetheine + ATP + H(+) = 3'-dephospho-CoA + diphosphate
- CoaE, Dephospho-CoA kinase (COG0237; EC 2.7.1.24): HORE_RS02590 (WP_012635435.1, 317 aa)
  3'-dephospho-CoA + ATP = ADP + CoA + H(+)
Not found in this genome: PanB (COG0413), PanE (COG1893), PanD (COG0853), GadA (COG0076), PanC (COG0414), aPPS (COG1701), CoaA (COG1072), PanK (COG5146), PoK (COG1829), CAB4 (COG1019)
